Phospholipid metabolism in Peribacillus saganii

Class: Lipid metabolism. Proteins placed by automatic annotation (unreviewed entries).

Member: acyl phosphate:glycerol-3-phosphate acyltransferase (EC 2.3.1.275). Genes: plsY (D0469_07470, A0A372LQX8)
  an acyl phosphate + sn-glycerol 3-phosphate = a 1-acyl-sn-glycero-3-phosphate + phosphate [RHEA:34075]
Member: phosphate acyltransferase (EC 2.3.1.274). Genes: plsX (D0469_19985, A0A372LBJ2)
  a fatty acyl-[ACP] + phosphate = an acyl phosphate + holo-[ACP] [RHEA:42292]
